Organism: Alteriqipengyuania lutimaris. Proteins placed by automatic annotation (unreviewed entries).

Member: 4-hydroxybenzoate polyprenyltransferase (EC 2.5.1.39). Genes: ubiA (DL238_09300, A0A395LP03)
  all-trans-octaprenyl diphosphate + 4-hydroxybenzoate = 4-hydroxy-3-(all-trans-octaprenyl)benzoate + diphosphate [RHEA:27782]
Member: 2-methoxy-6-polyprenyl-1,4-benzoquinol methylase (EC 2.1.1.201); demethylmenaquinone methyltransferase (EC 2.1.1.163). Genes: ubiE (DL238_01305, A0A395LNY5)
  a 2-methoxy-6-(all-trans-polyprenyl)benzene-1,4-diol + S-adenosyl-L-methionine = a 5-methoxy-2-methyl-3-(all-trans-polyprenyl)benzene-1,4-diol + S-adenosyl-L-homocysteine + H(+) [RHEA:28286]
  a 2-demethylmenaquinol + S-adenosyl-L-methionine = a menaquinol + S-adenosyl-L-homocysteine + H(+) [RHEA:42640]
Member: 3-demethylubiquinol 3-O-methyltransferase (EC 2.1.1.64); 2-polyprenyl-6-hydroxyphenol methylase (EC 2.1.1.222). Genes: ubiG (DL238_01880, A0A395LHR4)
  a 3-demethylubiquinol + S-adenosyl-L-methionine = a ubiquinol + S-adenosyl-L-homocysteine + H(+) [RHEA:44380]
  a 3-(all-trans-polyprenyl)benzene-1,2-diol + S-adenosyl-L-methionine = a 2-methoxy-6-(all-trans-polyprenyl)phenol + S-adenosyl-L-homocysteine + H(+) [RHEA:31411]
Member: 3-demethoxyubiquinol 3-hydroxylase (EC 1.14.99.60). Genes: coq7 (DL238_03210, A0A395LN93)
  a 5-methoxy-2-methyl-3-(all-trans-polyprenyl)benzene-1,4-diol + AH2 + O2 = a 3-demethylubiquinol + A + H2O [RHEA:50908]
Other members. Genes: ubiB (DL238_01300, A0A395LIB8), DL238_05520 (A0A395LK83)

Pathway: ubiquinone biosynthesis (cofactor biosynthesis) in Alteriqipengyuania lutimaris.
